Pathway: Biosynthesis of various plant secondary metabolites - Loktanella salsilacus
KEGG pathway lsal00999
Organism: Loktanella salsilacus (Prokaryotes > Bacteria > Alphaproteobacteria > Loktanella)
The steps and any description are KEGG's general ones. This genome's genes are matched to them by orthology.
Class: Metabolism > Biosynthesis of other secondary metabolites

[Reactions]
* L-Methionine => S-Adenosyl-L-methionine. Orthophosphate + Diphosphate + S-Adenosyl-L-methionine <=> ATP + L-Methionine + H2O (R00177, EC 2.5.1.6). Catalysed by S-adenosylmethionine synthetase: metK (KBK07_03280).
* cis-beta-D-Glucosyl-2-hydroxycinnamate => cis-2-Hydroxycinnamate. cis-beta-D-Glucosyl-2-hydroxycinnamate + H2O <=> cis-2-Hydroxycinnamate + D-Glucose (R04998, EC 3.2.1.21). Catalysed by beta-glucosidase: KBK07_06270.
* 3-Dehydroshikimate => 3,5-Dehydroshikimate. 3-Dehydroshikimate + NADP+ <=> 3,5-Dehydroshikimate + NADPH + H+ (R12885, EC 1.1.1.25). Catalysed by shikimate dehydrogenase: KBK07_15230.
